Hydrogen sulfide biosynthesis in Zhengella mangrovi

Class: Sulfur metabolism. Proteins placed by automatic annotation (unreviewed entries).

Sub-pathway: sulfite from sulfate
Step 1 of 3: sulfate adenylyltransferase (EC 2.7.7.4). Genes: cysD (CSC94_23155, A0A2G1QGK1)
  sulfate + ATP + H(+) = adenosine 5'-phosphosulfate + diphosphate [RHEA:18133]
Step 1 of 3: sulfate adenylyltransferase (EC 2.7.7.4); adenylyl-sulfate kinase (EC 2.7.1.25). Genes: cysN (CSC94_23150, A0A2G1QGK5)
  sulfate + ATP + H(+) = adenosine 5'-phosphosulfate + diphosphate [RHEA:18133]
  adenosine 5'-phosphosulfate + ATP = 3'-phosphoadenylyl sulfate + ADP + H(+) [RHEA:24152]
